EMBL GEMs Rhodopirellula sallentina SM41: Fatty Acid Degradation
Organism: Rhodopirellula sallentina SM41
3 reactions and 3 genes.
The model file names no subsystems; reactions are grouped by the subsystem or pathway that their identifiers have in BiGG, VMH, KEGG or MetaCyc, so a group may be only a fragment of its pathway.

- Crotonoyl-CoA + H+ + NADH → Butanoyl-CoA + NAD+ in the cytosol. Acyl-CoA dehydrogenase (butanoyl-CoA) (EC 1.3.99.2), encoded by WP_008688115.1.
- H+ + Trans-Hex-2-enoyl-CoA + NADH → Hexanoyl-CoA (n-C6:0CoA) + NAD+ in the cytosol. Acyl-CoA dehydrogenase (hexanoyl-CoA) (EC 1.3.1.44), encoded by WP_008688115.1.
- ATP + CoA + Tetradecanoate (n-C14:0) → AMP + Diphosphate + Tetradecanoyl-CoA (n-C14:0CoA) in the cytosol. Fatty acid  CoA ligase  tetradecanoate, encoded by WP_008687062.1 or WP_008688110.1.

Genes: WP_008688115.1, WP_008687062.1, WP_008688110.1